Organism: Thioclava indica. Proteins placed by automatic annotation (unreviewed entries).

Member: glucose-1-phosphate adenylyltransferase (EC 2.7.7.27). Genes: glgC (DT23_04720, A0A074JUS1)
  alpha-D-glucose 1-phosphate + ATP + H(+) = ADP-alpha-D-glucose + diphosphate [RHEA:12120]
Member: starch synthase (EC 2.4.1.21). Genes: glgA (DT23_04715, A0A074KCS6)
  [(1->4)-alpha-D-glucosyl](n) + ADP-alpha-D-glucose = [(1->4)-alpha-D-glucosyl](n+1) + ADP + H(+) [RHEA:18189]
Other members. Genes: glgB (DT23_04725, A0A074JSD6)

Pathway: glycogen biosynthesis (glycan biosynthesis) in Thioclava indica.
